# Butanoate metabolism - Pistacia vera (pistachio)
KEGG pathway pvy00650
Organism: Pistacia vera (pistachio) (Eukaryotes > Plants > Eudicots > Sumac family)
Genes are placed on KEGG's reference pathway by orthology. The organism may not use every step.
Class: Metabolism > Carbohydrate metabolism

GABA (gamma-Aminobutyrate) shunt (module M00027, complete in this genome):
1) L-Glutamate => 4-Aminobutanoate. L-Glutamate <=> 4-Aminobutanoate + CO2 (R00261, EC 4.1.1.15). Catalysed by glutamate decarboxylase: 116113526, 116122154, 116131519, 116142191.
2) 4-Aminobutanoate <=> Succinate semialdehyde. 4-Aminobutanoate + Pyruvate <=> Succinate semialdehyde + L-Alanine (R10178, EC 2.6.1.96). Catalysed by 4-aminobutyrate---pyruvate transaminase: 116112175.
3) Succinate semialdehyde => Succinate. Succinate semialdehyde + NAD+ + H2O <=> Succinate + NADH + H+ (R00713, EC 1.2.1.24). Catalysed by succinate-semialdehyde dehydrogenase, mitochondrial: 116133632.

Ketone body biosynthesis, acetyl-CoA => acetoacetate/3-hydroxybutyrate/acetone (module M00088, partly present):
1) Acetyl-CoA <=> Acetoacetyl-CoA. 2 Acetyl-CoA <=> CoA + Acetoacetyl-CoA (R00238, EC 2.3.1.9). Catalysed by acetyl-CoA C-acetyltransferase: 116128798, 116132956.
2) Acetoacetyl-CoA + Acetyl-CoA => (S)-3-Hydroxy-3-methylglutaryl-CoA. (S)-3-Hydroxy-3-methylglutaryl-CoA + CoA <=> Acetyl-CoA + H2O + Acetoacetyl-CoA (R01978, EC 2.3.3.10). Catalysed by hydroxymethylglutaryl-CoA synthase: 116119512, 116142881.
3) (S)-3-Hydroxy-3-methylglutaryl-CoA => Acetoacetate + Acetyl-CoA. (S)-3-Hydroxy-3-methylglutaryl-CoA <=> Acetyl-CoA + Acetoacetate (R01360, EC 4.1.3.4). Catalysed by hydroxymethylglutaryl-CoA lyase: 116120976, 116122801, 116124673, 116131764.
4) Acetoacetate <=> (R)-3-Hydroxybutanoate. Reaction R01361. No gene is listed for this step.
5) From the product of step 3: Acetoacetate => Acetone. Reaction R01366. No gene is listed for this step.

Further reactions:
  Pyruvate => (S)-2-Acetolactate. (S)-2-Acetolactate + CO2 <=> 2 Pyruvate (R00226, EC 2.2.1.6). Catalysed by acetolactate synthase I/II/III large subunit: 116106825, 116138344; acetolactate synthase I/III small subunit: 116116588, 116146542.
  Butanoic acid => Butanoyl-CoA. ATP + Butanoic acid + CoA <=> AMP + Diphosphate + Butanoyl-CoA (R01176, EC 6.2.1.2). Catalysed by acetate/butyrate---CoA ligase: 116122776, 116122829.
  Crotonoyl-CoA <=> (S)-3-Hydroxybutanoyl-CoA. (S)-3-Hydroxybutanoyl-CoA <=> Crotonoyl-CoA + H2O (R03026, EC 4.2.1.17). Catalysed by enoyl-CoA hydratase: 116115774.
  (S)-3-Hydroxybutanoyl-CoA <=> Acetoacetyl-CoA. (S)-3-Hydroxybutanoyl-CoA + NADP+ <=> Acetoacetyl-CoA + NADPH + H+ (R01976, EC 1.1.1.157). Catalysed by 3-hydroxybutyryl-CoA dehydrogenase: 116124981, 116124987.
  2-Oxoglutarate => 2-Hydroxyglutarate. 2-Hydroxyglutarate + FAD <=> 2-Oxoglutarate + FADH2 (R03534, EC 1.1.99.2). Catalysed by 2-hydroxyglutarate dehydrogenase: 116129226.
  4-Hydroxybutanoic acid <=> Succinate semialdehyde. 4-Hydroxybutanoic acid + NADP+ <=> Succinate semialdehyde + H+ + NADPH (R09281, EC 1.1.1.-). Catalysed by glyoxylate/succinic semialdehyde reductase: 116139968, 116145001.

Compounds on the reference map, across all species:
Pyruvate; Acetyl-CoA; L-Glutamate; 2-Oxoglutarate; Succinate; Succinyl-CoA; Fumarate; Methanol; Butanoyl-CoA; Acetoacetate; Acetone; Succinate semialdehyde; Butanoic acid; Acetoacetyl-CoA; 4-Aminobutanoate; (S)-3-Hydroxy-3-methylglutaryl-CoA; (R)-Malate; Diacetyl; (R)-Acetoin; Crotonoyl-CoA; 4-Hydroxybutanoic acid; (R)-3-Hydroxybutanoate; (S)-3-Hydroxybutanoyl-CoA; Maleic acid; Butanal; (S)-Acetoin; Propan-2-ol; Vinylacetyl-CoA; Glutaconyl-1-CoA; Butanoylphosphate; 2-Hydroxyglutarate; (R,R)-Butane-2,3-diol; (S,S)-Butane-2,3-diol; 2-Hydroxyglutaryl-CoA; (R)-3-Hydroxybutanoyl-CoA; (R)-3-((R)-3-Hydroxybutanoyloxy)butanoate; (S)-2-Acetolactate; 1-Butanol; Poly-beta-hydroxybutyrate; 3-Butynoate; 3-Butyn-1-al; 3-Butyn-1-ol; 4-Hydroxybutyryl-CoA; Methyl acetate; meso-2,3-Butanediol; Propane; Butane

Modules complete in this genome:
  GABA (gamma-Aminobutyrate) shunt (M00027)

Related pathways:
  Glycolysis / Gluconeogenesis; Citrate cycle (TCA cycle); Alanine, aspartate and glutamate metabolism; Arginine and proline metabolism; Pyruvate metabolism; Vitamin B6 metabolism
